Organism: Homo sapiens

Components:
1. DEAF1 (Deformed epidermal autoregulatory factor 1 homolog, UniProt O75398)
2. CEP55 (Centrosomal protein of 55 kDa, UniProt Q53EZ4)
3. BSPRY (B box and SPRY domain-containing protein, UniProt Q5W0U4)
4. RNF135 (E3 ubiquitin-protein ligase RNF135, UniProt Q8IUD6)

hu.MAP: huMAP3_03900.1
Evidence: machine learning method evidence used in automatic assertion (ECO:0008004)

Complex: Predicted complex BSPRY-CEP55-DEAF1-RNF135
Complex Portal accession: CPX-11970